# Virion - Herpesvirus - Lemur catta (Ring-tailed lemur)
KEGG pathway lcat03266
Organism: Lemur catta (Ring-tailed lemur) (Eukaryotes > Animals > Mammals > Primates)
The steps and any description are KEGG's general ones. This genome's genes are matched to them by orthology.
Class: Genetic Information Processing > Information processing in viruses

Genes:
IDE (123649647): insulin-degrading enzyme isoform X1 [K01408; EC 3.4.24.56]
TNFRSF14 (123634903): LOW QUALITY PROTEIN: tumor necrosis factor receptor superfamily member 14 [K05152]
NECTIN1 (123641466): nectin-1 isoform X1 [K06081]
ITGA5 (123639686): integrin alpha-5 [K06484]
ITGB3 (123620572): integrin beta-3 isoform X1 [K06493]
NECTIN2 (123623981): nectin-2 isoform X1 [K06531]
IGF2R (123633432): cation-independent mannose-6-phosphate receptor [K06564]
123631621: paired immunoglobulin-like type 2 receptor [K15411]
